L-homocysteine biosynthesis in Daedalea quercina L-15889

Class: Amino-acid biosynthesis. Proteins placed by automatic annotation (unreviewed entries).

Sub-pathway: L-homocysteine from S-adenosyl-L-homocysteine
Step 1 of 1: adenosylhomocysteinase (EC 3.13.2.1). Genes: DAEQUDRAFT_738422 (A0A165Q1J9)
  S-adenosyl-L-homocysteine + H2O = L-homocysteine + adenosine [RHEA:21708]
